Organism: Glycine soja
Source: PlantRegMap (part 7 of 8)
Method: promoter scan with the factor's binding motif, no further support

Genes with the motif in their promoter, continued:
glysoja_015494, glysoja_040841, glysoja_045626, glysoja_047515, glysoja_010244, glysoja_026412, glysoja_048395, glysoja_020043, glysoja_022966, glysoja_040197, glysoja_016386, glysoja_042082, glysoja_048387, glysoja_033159, glysoja_048538, glysoja_047275, glysoja_046867, glysoja_022662, glysoja_034067, glysoja_022216, glysoja_042320, glysoja_036212, glysoja_011572, glysoja_024916, glysoja_031172,
glysoja_016123, glysoja_006117, glysoja_000644, glysoja_019347, glysoja_038683, glysoja_020337, glysoja_032296, glysoja_030278, glysoja_023940, glysoja_037174, glysoja_039753, glysoja_028731, glysoja_017834, glysoja_002331, glysoja_038715, glysoja_016018, glysoja_002072, glysoja_017150, glysoja_013278, glysoja_017749, glysoja_006277, glysoja_014550, glysoja_033901, glysoja_019930, glysoja_010351,
glysoja_049645, glysoja_015033, glysoja_018553, glysoja_015665, glysoja_016915, glysoja_047003, glysoja_033846, glysoja_002384, glysoja_013731, glysoja_047240, glysoja_040491, glysoja_027008, glysoja_030078, glysoja_014510, glysoja_002321, glysoja_020925, glysoja_021683, glysoja_018747, glysoja_018986, glysoja_019433, glysoja_015143, glysoja_013901, glysoja_013334, glysoja_007912, glysoja_039425,
glysoja_001120, glysoja_001161, glysoja_036684, glysoja_020057, glysoja_011009, glysoja_026132, glysoja_025122, glysoja_021079, glysoja_039836, glysoja_045765, glysoja_024240, glysoja_039116, glysoja_011076, glysoja_044430, glysoja_039551, glysoja_027455, glysoja_028677, glysoja_027582, glysoja_033520, glysoja_045314, glysoja_018961, glysoja_010771, glysoja_007852, glysoja_041238, glysoja_005758,
glysoja_012746, glysoja_010103, glysoja_000162, glysoja_049468, glysoja_022679, glysoja_002868, glysoja_012462, glysoja_017278, glysoja_044050, glysoja_008806, glysoja_030160, glysoja_013093, glysoja_025200, glysoja_022784, glysoja_038854, glysoja_019811, glysoja_026852, glysoja_050213, glysoja_036979, glysoja_049915, glysoja_006576, glysoja_016749, glysoja_032183, glysoja_026681, glysoja_045133,
glysoja_043295, glysoja_014533, glysoja_025749, glysoja_050090, glysoja_042143, glysoja_023098, glysoja_005282, glysoja_006182, glysoja_005361, glysoja_007038, glysoja_048949, glysoja_007304, glysoja_001861, glysoja_026206, glysoja_048426, glysoja_036678, glysoja_002425, glysoja_020653, glysoja_003887, glysoja_042178, glysoja_037197, glysoja_033042, glysoja_023748, glysoja_001451, glysoja_046205,
glysoja_047828, glysoja_025736, glysoja_026582, glysoja_039573, glysoja_023257, glysoja_031999, glysoja_039872, glysoja_016417, glysoja_027704, glysoja_038202, glysoja_045794, glysoja_027120, glysoja_021125, glysoja_022223, glysoja_000621, glysoja_004650, glysoja_028025, glysoja_011396, glysoja_006749, glysoja_031683, glysoja_035111, glysoja_042509, glysoja_043639, glysoja_017188, glysoja_033497,
glysoja_018602, glysoja_048455, glysoja_048398, glysoja_035491, glysoja_041461, glysoja_043137, glysoja_021393, glysoja_017257, glysoja_049358, glysoja_008361, glysoja_017814, glysoja_023011, glysoja_018015, glysoja_032927, glysoja_014310, glysoja_027512, glysoja_008193, glysoja_026334, glysoja_033374, glysoja_029523, glysoja_020419, glysoja_020006, glysoja_000080, glysoja_044655, glysoja_026953,
glysoja_013934, glysoja_049272, glysoja_026366, glysoja_036486, glysoja_033720, glysoja_047603, glysoja_040418, glysoja_003190, glysoja_042353, glysoja_007316, glysoja_023543, glysoja_031771, glysoja_035519, glysoja_024556, glysoja_026091, glysoja_044471, glysoja_001881, glysoja_008684, glysoja_040276, glysoja_018152, glysoja_023783, glysoja_016383, glysoja_004077, glysoja_013581, glysoja_041938,
glysoja_013834, glysoja_023963, glysoja_036882, glysoja_033898, glysoja_015732, glysoja_005850, glysoja_029508, glysoja_034196, glysoja_035319, glysoja_007793, glysoja_045873, glysoja_018317, glysoja_032664, glysoja_001880, glysoja_017633, glysoja_027931, glysoja_029052, glysoja_015887, glysoja_030298, glysoja_039458, glysoja_038113, glysoja_037160, glysoja_023620, glysoja_030723, glysoja_025945,
glysoja_016084, glysoja_001609, glysoja_044920, glysoja_009437, glysoja_042084, glysoja_043148, glysoja_032579, glysoja_045456, glysoja_011891, glysoja_043335, glysoja_036965, glysoja_026811, glysoja_048257, glysoja_030311, glysoja_012883, glysoja_011441, glysoja_027825, glysoja_007485, glysoja_040881, glysoja_017021, glysoja_030657, glysoja_001842, glysoja_042656, glysoja_024717, glysoja_002638,
glysoja_045193, glysoja_021939, glysoja_009851, glysoja_007489, glysoja_038567, glysoja_001758, glysoja_031207, glysoja_034183, glysoja_012048, glysoja_032291, glysoja_023671, glysoja_014971, glysoja_027530, glysoja_013743, glysoja_024510, glysoja_014811, glysoja_036738, glysoja_001586, glysoja_004157, glysoja_050122, glysoja_020330, glysoja_049875, glysoja_048617, glysoja_037163, glysoja_016515,
glysoja_029467, glysoja_044255, glysoja_036764, glysoja_002823, glysoja_043577, glysoja_007395, glysoja_038654, glysoja_028839, glysoja_012058, glysoja_036544, glysoja_034317, glysoja_000708, glysoja_042482, glysoja_009812, glysoja_006007, glysoja_014630, glysoja_010246, glysoja_046935, glysoja_009999, glysoja_024680, glysoja_015196, glysoja_037635, glysoja_021654, glysoja_015018, glysoja_016813,
glysoja_048964, glysoja_001580, glysoja_038841, glysoja_042185, glysoja_050181, glysoja_021065, glysoja_050069, glysoja_043219, glysoja_015944, glysoja_020015, glysoja_007187, glysoja_007007, glysoja_015537, glysoja_028186, glysoja_025393, glysoja_013398, glysoja_007293, glysoja_016223, glysoja_013037, glysoja_020450, glysoja_033321, glysoja_031305, glysoja_032180, glysoja_014945, glysoja_000899,
glysoja_030045, glysoja_020911, glysoja_000032, glysoja_018818, glysoja_036091, glysoja_024640, glysoja_010818, glysoja_035446, glysoja_032434, glysoja_009193, glysoja_014166, glysoja_011609, glysoja_012980, glysoja_026513, glysoja_029259, glysoja_008719, glysoja_044784, glysoja_027812, glysoja_029489, glysoja_021742, glysoja_023239, glysoja_021884, glysoja_032083, glysoja_048562, glysoja_032110,
glysoja_019334, glysoja_001339, glysoja_049610, glysoja_017993, glysoja_041679, glysoja_044106, glysoja_016789, glysoja_002250, glysoja_011062, glysoja_007409, glysoja_002188, glysoja_004293, glysoja_002005, glysoja_028800, glysoja_036434, glysoja_001753, glysoja_032637, glysoja_045785, glysoja_026345, glysoja_038836, glysoja_013488, glysoja_041954, glysoja_048710, glysoja_013726, glysoja_006854,
glysoja_008399, glysoja_037678, glysoja_032851, glysoja_047763, glysoja_000554, glysoja_021491, glysoja_006339, glysoja_012646, glysoja_036724, glysoja_049680, glysoja_043811, glysoja_046694, glysoja_028567, glysoja_010965, glysoja_027834, glysoja_036708, glysoja_003593, glysoja_022871, glysoja_041020, glysoja_044802, glysoja_026577, glysoja_011635, glysoja_001355, glysoja_006283, glysoja_034661,
glysoja_039244, glysoja_034497, glysoja_034461, glysoja_023347, glysoja_015900, glysoja_001299, glysoja_045860, glysoja_013213, glysoja_023653, glysoja_011153, glysoja_005462, glysoja_009380, glysoja_019308, glysoja_046719, glysoja_008069, glysoja_019521, glysoja_005803, glysoja_002080, glysoja_021160, glysoja_014710, glysoja_040582, glysoja_002715, glysoja_027282, glysoja_041696, glysoja_035913,
glysoja_034954, glysoja_010583, glysoja_011896, glysoja_005154, glysoja_029790, glysoja_027508, glysoja_020681, glysoja_001506, glysoja_017112, glysoja_024979, glysoja_044732, glysoja_018122, glysoja_036717, glysoja_043821, glysoja_041946, glysoja_045458, glysoja_024672, glysoja_027397, glysoja_012955, glysoja_042896, glysoja_021761, glysoja_020920, glysoja_015569, glysoja_025159, glysoja_025001,
glysoja_046079, glysoja_024545, glysoja_000329, glysoja_018569, glysoja_021712, glysoja_037414, glysoja_049285, glysoja_021772, glysoja_016940, glysoja_004946, glysoja_036408, glysoja_037895, glysoja_009362, glysoja_008577, glysoja_027938, glysoja_009217, glysoja_020380, glysoja_019751, glysoja_028127, glysoja_004299, glysoja_011082, glysoja_043100, glysoja_042570, glysoja_013996, glysoja_018523,
glysoja_006789, glysoja_047887, glysoja_024073, glysoja_000532, glysoja_013961, glysoja_031280, glysoja_010276, glysoja_026397, glysoja_018925, glysoja_033572, glysoja_014480, glysoja_049217, glysoja_005395, glysoja_046424, glysoja_002849, glysoja_020688, glysoja_035108, glysoja_049280, glysoja_022240, glysoja_019053, glysoja_038748, glysoja_041048, glysoja_003287, glysoja_018862, glysoja_026683,
glysoja_016258, glysoja_019893, glysoja_041150, glysoja_004214, glysoja_035737, glysoja_032863, glysoja_015987, glysoja_024570, glysoja_003177, glysoja_027016, glysoja_049464, glysoja_010420, glysoja_038275, glysoja_014303, glysoja_015790, glysoja_002014, glysoja_016080, glysoja_001731, glysoja_008036, glysoja_045454, glysoja_035611, glysoja_021011, glysoja_006769, glysoja_033367, glysoja_038869,
glysoja_028555, glysoja_032061, glysoja_000842, glysoja_039531, glysoja_033395, glysoja_017520, glysoja_026320, glysoja_008896, glysoja_039576, glysoja_009226, glysoja_021049, glysoja_046476, glysoja_034541, glysoja_049441, glysoja_029438, glysoja_021075, glysoja_030600, glysoja_039449, glysoja_044737, glysoja_000016, glysoja_031544, glysoja_014012, glysoja_038690, glysoja_042129, glysoja_031040,
glysoja_001504, glysoja_013316, glysoja_027727, glysoja_032893, glysoja_007397, glysoja_049405, glysoja_031723, glysoja_008591, glysoja_046843, glysoja_037389, glysoja_017538, glysoja_026656, glysoja_048610, glysoja_023524, glysoja_003835, glysoja_026638, glysoja_015046, glysoja_019409, glysoja_010385, glysoja_043110, glysoja_018766, glysoja_024138, glysoja_042295, glysoja_001576, glysoja_028557,
glysoja_000881, glysoja_006689, glysoja_020552, glysoja_008954, glysoja_022978, glysoja_006173, glysoja_037200, glysoja_013877, glysoja_021962, glysoja_036431, glysoja_017110, glysoja_037271, glysoja_049929, glysoja_040741, glysoja_019264, glysoja_003414, glysoja_037452, glysoja_030038, glysoja_017618, glysoja_049159, glysoja_014798, glysoja_011519, glysoja_005050, glysoja_018561, glysoja_044339,
glysoja_004475, glysoja_012846, glysoja_022413, glysoja_016481, glysoja_037708, glysoja_042833, glysoja_015014, glysoja_044390, glysoja_035728, glysoja_018951, glysoja_040968, glysoja_020351, glysoja_035730, glysoja_000251, glysoja_021119, glysoja_024874, glysoja_010483, glysoja_011124, glysoja_011295, glysoja_048780, glysoja_017744, glysoja_037001, glysoja_005283, glysoja_011437, glysoja_042698,
glysoja_004940, glysoja_028036, glysoja_048323, glysoja_011110, glysoja_032420, glysoja_005683, glysoja_002607, glysoja_038668, glysoja_031542, glysoja_022930, glysoja_020934, glysoja_033607, glysoja_040949, glysoja_008539, glysoja_048727, glysoja_008770, glysoja_023673, glysoja_049276, glysoja_018114, glysoja_036514, glysoja_003686, glysoja_017615, glysoja_022174, glysoja_045789, glysoja_040785,
glysoja_042695, glysoja_035864, glysoja_017811, glysoja_022445, glysoja_043928, glysoja_015016, glysoja_046010, glysoja_023981, glysoja_004343, glysoja_033189, glysoja_022203, glysoja_001837, glysoja_010480, glysoja_005389, glysoja_022425, glysoja_011633, glysoja_012903, glysoja_022056, glysoja_008807, glysoja_018975, glysoja_013129, glysoja_049204, glysoja_041224, glysoja_014958, glysoja_000098,
glysoja_012274, glysoja_027398, glysoja_033209, glysoja_034838, glysoja_041027, glysoja_034555, glysoja_023912, glysoja_010922, glysoja_032151, glysoja_045381, glysoja_017838, glysoja_028846, glysoja_029552, glysoja_034069, glysoja_049175, glysoja_045286, glysoja_019209, glysoja_034397, glysoja_001298, glysoja_035085, glysoja_014959, glysoja_030667, glysoja_041528, glysoja_037067, glysoja_006997,
glysoja_020467, glysoja_047070, glysoja_032976, glysoja_026867, glysoja_021847, glysoja_006478, glysoja_044074, glysoja_046209, glysoja_017685, glysoja_004413, glysoja_006971, glysoja_010343, glysoja_005284, glysoja_040141, glysoja_037455, glysoja_043591, glysoja_047701, glysoja_044075, glysoja_037660, glysoja_017932, glysoja_031755, glysoja_047308, glysoja_044960, glysoja_030964, glysoja_007467,
glysoja_015050, glysoja_017356, glysoja_048693, glysoja_045350, glysoja_014996, glysoja_028357, glysoja_027350, glysoja_023955, glysoja_030807, glysoja_019008, glysoja_005820, glysoja_014766, glysoja_019838, glysoja_040327, glysoja_047277, glysoja_044440, glysoja_014030, glysoja_039536, glysoja_036475, glysoja_026969, glysoja_035151, glysoja_019684, glysoja_015578, glysoja_032956, glysoja_005836,
glysoja_042977, glysoja_047705, glysoja_030867, glysoja_003097, glysoja_030379, glysoja_041728, glysoja_008201, glysoja_032069, glysoja_003470, glysoja_035658, glysoja_036589, glysoja_039415, glysoja_006261, glysoja_015625, glysoja_024095, glysoja_016105, glysoja_009004, glysoja_015750, glysoja_027417, glysoja_037326, glysoja_029242, glysoja_023006, glysoja_001671, glysoja_027091, glysoja_004015,
glysoja_007491, glysoja_032341, glysoja_014930, glysoja_018191, glysoja_032531, glysoja_000430, glysoja_005510, glysoja_000712, glysoja_020025, glysoja_015695, glysoja_024506, glysoja_012284, glysoja_003513, glysoja_007642, glysoja_039141, glysoja_011914, glysoja_004669, glysoja_002241, glysoja_023272, glysoja_003507, glysoja_000817, glysoja_005026, glysoja_011939, glysoja_016895, glysoja_044136,
glysoja_000676, glysoja_001168, glysoja_016056, glysoja_034357, glysoja_024164, glysoja_030531, glysoja_034865, glysoja_004505, glysoja_041488, glysoja_049982, glysoja_018675, glysoja_000608, glysoja_039830, glysoja_025920, glysoja_016261, glysoja_035716, glysoja_026837, glysoja_020368, glysoja_044047, glysoja_015388, glysoja_015257, glysoja_036905, glysoja_050005, glysoja_047189, glysoja_004635,
glysoja_005508, glysoja_028584, glysoja_021190, glysoja_016561, glysoja_041172, glysoja_007373, glysoja_037025, glysoja_031159, glysoja_003443, glysoja_023407, glysoja_037905, glysoja_046126, glysoja_011860, glysoja_022329, glysoja_040303, glysoja_040248, glysoja_048765, glysoja_047127, glysoja_025533, glysoja_030865, glysoja_018957, glysoja_011711, glysoja_047106, glysoja_012725, glysoja_017647,
glysoja_014196, glysoja_034630, glysoja_000613, glysoja_013467, glysoja_000846, glysoja_027540, glysoja_023575, glysoja_037426, glysoja_006312, glysoja_017124, glysoja_045050, glysoja_029810, glysoja_010240, glysoja_037850, glysoja_005714, glysoja_028873, glysoja_002353, glysoja_038522, glysoja_010107, glysoja_024730, glysoja_006520, glysoja_009083, glysoja_016636, glysoja_007416, glysoja_044253,
glysoja_009849, glysoja_036867, glysoja_008640, glysoja_007070, glysoja_030852, glysoja_046677, glysoja_034450, glysoja_019563, glysoja_019815, glysoja_021298, glysoja_048810, glysoja_026078, glysoja_039987, glysoja_045354, glysoja_039499, glysoja_044553, glysoja_044210, glysoja_033940, glysoja_018840, glysoja_012167, glysoja_026728, glysoja_036567, glysoja_008759, glysoja_018461, glysoja_004347,
glysoja_045729, glysoja_026893, glysoja_021179, glysoja_012060, glysoja_014195, glysoja_014309, glysoja_014000, glysoja_004923, glysoja_003477, glysoja_000433, glysoja_019645, glysoja_000665, glysoja_029258, glysoja_029584, glysoja_041422, glysoja_042152, glysoja_005891, glysoja_026664, glysoja_007284, glysoja_033101, glysoja_014756, glysoja_028227, glysoja_001190, glysoja_011848, glysoja_021017,
glysoja_025135, glysoja_019975, glysoja_023013, glysoja_030370, glysoja_042407, glysoja_009995, glysoja_042986, glysoja_007415, glysoja_046610, glysoja_039379, glysoja_035589, glysoja_040012, glysoja_018175, glysoja_013685, glysoja_007354, glysoja_035734, glysoja_013401, glysoja_035845, glysoja_041324, glysoja_001705, glysoja_032908, glysoja_031190, glysoja_009653, glysoja_007657, glysoja_019540,
glysoja_037380, glysoja_002101, glysoja_020775, glysoja_010699, glysoja_015469, glysoja_038223, glysoja_035241, glysoja_012973, glysoja_027716, glysoja_011283, glysoja_016758, glysoja_033338, glysoja_019965, glysoja_043098, glysoja_001617, glysoja_039211, glysoja_027302, glysoja_007305, glysoja_018339, glysoja_026318, glysoja_023415, glysoja_002388, glysoja_014894, glysoja_037428, glysoja_005721,
glysoja_018564, glysoja_038378, glysoja_042805, glysoja_040382, glysoja_044680, glysoja_001333, glysoja_022237, glysoja_001688, glysoja_004889, glysoja_036920, glysoja_021612, glysoja_036595, glysoja_004067, glysoja_025343, glysoja_000436, glysoja_033078, glysoja_045114, glysoja_027754, glysoja_029019, glysoja_010873, glysoja_005471, glysoja_005150, glysoja_032510, glysoja_048224, glysoja_046964,
glysoja_010026, glysoja_017764, glysoja_007864, glysoja_010211, glysoja_033745, glysoja_004277, glysoja_003865, glysoja_019892, glysoja_050130, glysoja_042673, glysoja_040471, glysoja_005566, glysoja_019419, glysoja_012700, glysoja_048284, glysoja_004818, glysoja_042336, glysoja_037058, glysoja_011189, glysoja_045746, glysoja_028177, glysoja_020155, glysoja_010094, glysoja_044317, glysoja_028574,
glysoja_037499, glysoja_042151, glysoja_032251, glysoja_009252, glysoja_039017, glysoja_034827, glysoja_005577, glysoja_020986, glysoja_041221, glysoja_010337, glysoja_014564, glysoja_013248, glysoja_050388, glysoja_039751, glysoja_026402, glysoja_000155, glysoja_033880, glysoja_003520, glysoja_028330, glysoja_001942, glysoja_032514, glysoja_014753, glysoja_008420, glysoja_011624, glysoja_025395,
glysoja_017427, glysoja_043308, glysoja_017214, glysoja_004341, glysoja_048818, glysoja_001277, glysoja_009858, glysoja_003126, glysoja_006082, glysoja_001468, glysoja_007389, glysoja_004911, glysoja_034167, glysoja_003594, glysoja_015562, glysoja_042758, glysoja_022616, glysoja_035796, glysoja_022945, glysoja_001505, glysoja_012495, glysoja_030831, glysoja_009132, glysoja_041243, glysoja_040823,
glysoja_030863, glysoja_023618, glysoja_012001, glysoja_016402, glysoja_009310, glysoja_038419, glysoja_006440, glysoja_044520, glysoja_030899, glysoja_019856, glysoja_012096, glysoja_045169, glysoja_030832, glysoja_015111, glysoja_004716, glysoja_016499, glysoja_017544, glysoja_035346, glysoja_048367, glysoja_025118, glysoja_014944, glysoja_019873, glysoja_015239, glysoja_014961, glysoja_027255,
glysoja_026563, glysoja_012186, glysoja_043775, glysoja_038808, glysoja_038633, glysoja_029001, glysoja_035295, glysoja_029779, glysoja_011158, glysoja_037150, glysoja_009317, glysoja_008991, glysoja_019839, glysoja_036221, glysoja_023157, glysoja_018407, glysoja_002515, glysoja_043712, glysoja_020220, glysoja_049876, glysoja_045391, glysoja_010734, glysoja_002603, glysoja_036343, glysoja_030965,
glysoja_002685, glysoja_004705, glysoja_010036, glysoja_021037, glysoja_025941, glysoja_023435, glysoja_001762, glysoja_018765, glysoja_002723, glysoja_047201, glysoja_038374, glysoja_014276, glysoja_039854, glysoja_006711, glysoja_005075, glysoja_010264, glysoja_026672, glysoja_026447, glysoja_034243, glysoja_006076, glysoja_002514, glysoja_004582, glysoja_045955, glysoja_028169, glysoja_029628,
glysoja_007647, glysoja_016357, glysoja_011902, glysoja_002094, glysoja_036834, glysoja_030418, glysoja_020607, glysoja_026660, glysoja_021383, glysoja_007920, glysoja_027975, glysoja_035390, glysoja_034187, glysoja_048461, glysoja_035954, glysoja_028897, glysoja_027061, glysoja_017226, glysoja_036329, glysoja_047605, glysoja_047431, glysoja_017722, glysoja_026614, glysoja_023174, glysoja_006309,
glysoja_013374, glysoja_048659, glysoja_037729, glysoja_022187, glysoja_030546, glysoja_038512, glysoja_011097, glysoja_024457, glysoja_003961, glysoja_009295, glysoja_038481, glysoja_036627, glysoja_019418, glysoja_009424, glysoja_042138, glysoja_016355, glysoja_014193, glysoja_006016, glysoja_025933, glysoja_004125, glysoja_034643, glysoja_013986, glysoja_001779, glysoja_004256, glysoja_038776,
glysoja_037567, glysoja_044424, glysoja_002692, glysoja_050278, glysoja_046743, glysoja_025564, glysoja_022757, glysoja_015794, glysoja_011992, glysoja_016030, glysoja_007144, glysoja_005449, glysoja_047710, glysoja_040988, glysoja_015860, glysoja_003139, glysoja_042759, glysoja_003936, glysoja_026816, glysoja_015532, glysoja_045325, glysoja_012726, glysoja_013657, glysoja_016118, glysoja_005855,
glysoja_039172, glysoja_001607, glysoja_004373, glysoja_022912, glysoja_034324, glysoja_009527, glysoja_009620, glysoja_003552, glysoja_046810, glysoja_025756, glysoja_032744, glysoja_041143, glysoja_010439, glysoja_005694, glysoja_041413, glysoja_048533, glysoja_002807, glysoja_021705, glysoja_006327, glysoja_034448, glysoja_035669, glysoja_049718, glysoja_010321, glysoja_038427, glysoja_019375,
glysoja_001502, glysoja_001486, glysoja_009418, glysoja_006310, glysoja_040592, glysoja_004704, glysoja_037823, glysoja_010346, glysoja_002030, glysoja_021351, glysoja_010982, glysoja_013867, glysoja_034629, glysoja_011112, glysoja_004399, glysoja_000813, glysoja_036202, glysoja_028028, glysoja_021917, glysoja_010217, glysoja_004624, glysoja_031581, glysoja_047507, glysoja_007975, glysoja_034004,
glysoja_001431, glysoja_042565, glysoja_047250, glysoja_015976, glysoja_045345, glysoja_033812, glysoja_036105, glysoja_028976, glysoja_039932, glysoja_001841, glysoja_027706, glysoja_035089, glysoja_004442, glysoja_047895, glysoja_036498, glysoja_026634, glysoja_036638, glysoja_026913, glysoja_046736, glysoja_024806, glysoja_031185, glysoja_001469, glysoja_050094, glysoja_007937, glysoja_029751,
glysoja_033389, glysoja_040948, glysoja_011323, glysoja_024989, glysoja_048349, glysoja_028275, glysoja_032928, glysoja_023273, glysoja_026759, glysoja_024000, glysoja_015805, glysoja_034481, glysoja_024294, glysoja_015785, glysoja_015161, glysoja_003194, glysoja_021456, glysoja_006124, glysoja_027272, glysoja_038950, glysoja_005055, glysoja_019130, glysoja_049143, glysoja_011277, glysoja_039323,
glysoja_006839, glysoja_026162, glysoja_001257, glysoja_021107, glysoja_046624, glysoja_010910, glysoja_018308, glysoja_049937, glysoja_038508, glysoja_016175, glysoja_016255, glysoja_016275, glysoja_047835, glysoja_010905, glysoja_043663, glysoja_001952, glysoja_044427, glysoja_027460, glysoja_048310, glysoja_045750, glysoja_003675, glysoja_004921, glysoja_006750, glysoja_044232, glysoja_034328,
glysoja_045176, glysoja_032793, glysoja_026572, glysoja_031781, glysoja_003712, glysoja_029781, glysoja_005442, glysoja_037149, glysoja_005365, glysoja_015902, glysoja_049615, glysoja_007557, glysoja_034654, glysoja_017654, glysoja_003758, glysoja_008113, glysoja_009796, glysoja_013653, glysoja_012853, glysoja_029640, glysoja_012430, glysoja_040746, glysoja_005491, glysoja_008986, glysoja_035229,
glysoja_041979, glysoja_000255, glysoja_026255, glysoja_042734, glysoja_046060, glysoja_021151, glysoja_018425, glysoja_000208, glysoja_027011, glysoja_009658, glysoja_003570, glysoja_045778, glysoja_007241, glysoja_038892, glysoja_004708, glysoja_023026, glysoja_028656, glysoja_035504, glysoja_042201, glysoja_028795, glysoja_024350, glysoja_034163, glysoja_030381, glysoja_049783, glysoja_009782,
glysoja_007672, glysoja_049947, glysoja_013900, glysoja_021516, glysoja_025232, glysoja_041768, glysoja_035822, glysoja_026104, glysoja_026647, glysoja_029202, glysoja_016812, glysoja_011127, glysoja_002824, glysoja_039212, glysoja_031132, glysoja_031295, glysoja_048794, glysoja_047481, glysoja_037733, glysoja_001151, glysoja_047376, glysoja_002495, glysoja_001910, glysoja_026330, glysoja_042068,
glysoja_033530, glysoja_042536, glysoja_038826, glysoja_023429, glysoja_048390, glysoja_001553, glysoja_004092, glysoja_028129, glysoja_020284, glysoja_001112, glysoja_046146, glysoja_047974, glysoja_028902, glysoja_007447, glysoja_001938, glysoja_034145, glysoja_024232, glysoja_016539, glysoja_006027, glysoja_045708, glysoja_027736, glysoja_025905, glysoja_012722, glysoja_007773, glysoja_014837,
glysoja_037899, glysoja_042844, glysoja_001542, glysoja_033491, glysoja_011972, glysoja_034192, glysoja_027564, glysoja_036617, glysoja_046944, glysoja_040918, glysoja_045853, glysoja_027555, glysoja_045075, glysoja_044918, glysoja_025468, glysoja_008537, glysoja_019791, glysoja_022647, glysoja_023025, glysoja_032442, glysoja_041191, glysoja_016518, glysoja_030963, glysoja_032139, glysoja_027213,
glysoja_009458, glysoja_035971, glysoja_025108, glysoja_036880, glysoja_005970, glysoja_004367, glysoja_023194, glysoja_038688, glysoja_026810, glysoja_033377, glysoja_001370, glysoja_036554, glysoja_028453, glysoja_035196, glysoja_004283, glysoja_039426, glysoja_019800, glysoja_038746, glysoja_042093, glysoja_002942, glysoja_034501, glysoja_038148, glysoja_015679, glysoja_045816, glysoja_009037,
glysoja_027496, glysoja_027594, glysoja_008975, glysoja_001471, glysoja_011834, glysoja_005321, glysoja_013966, glysoja_011039, glysoja_031080, glysoja_030161, glysoja_014423, glysoja_035667, glysoja_009775, glysoja_023450, glysoja_036069, glysoja_043120, glysoja_009674, glysoja_049055, glysoja_041694, glysoja_017493, glysoja_042463, glysoja_038448, glysoja_013680, glysoja_007165, glysoja_032763,
glysoja_001631, glysoja_021430, glysoja_039651, glysoja_036121, glysoja_027836, glysoja_040910, glysoja_010615, glysoja_015035, glysoja_004840, glysoja_025225, glysoja_025742, glysoja_000432, glysoja_019455, glysoja_043904, glysoja_001943, glysoja_014069, glysoja_010775, glysoja_018211, glysoja_000522, glysoja_002452, glysoja_003622, glysoja_010395, glysoja_025878, glysoja_027915, glysoja_022208,
glysoja_010030, glysoja_000253, glysoja_011016, glysoja_020906, glysoja_027822, glysoja_001717, glysoja_019927, glysoja_048979, glysoja_009918, glysoja_010678, glysoja_001538, glysoja_038082, glysoja_015138, glysoja_005966, glysoja_032999, glysoja_024602, glysoja_020817, glysoja_044098, glysoja_027504, glysoja_039048, glysoja_034043, glysoja_031770, glysoja_010440, glysoja_010474, glysoja_048046,
glysoja_042870, glysoja_030416, glysoja_041600, glysoja_035916, glysoja_011233, glysoja_044140, glysoja_033937, glysoja_043745, glysoja_033955, glysoja_007379, glysoja_047248, glysoja_023696, glysoja_041556, glysoja_020878, glysoja_027121, glysoja_024078, glysoja_027969, glysoja_043560, glysoja_019639, glysoja_018703, glysoja_000028, glysoja_013313, glysoja_040655, glysoja_033002, glysoja_016434,
glysoja_028519, glysoja_012858, glysoja_022028, glysoja_013539, glysoja_018025, glysoja_022438, glysoja_042167, glysoja_003345, glysoja_028619, glysoja_013245, glysoja_042381, glysoja_042342, glysoja_008939, glysoja_024695, glysoja_001723, glysoja_033657, glysoja_048295, glysoja_024424, glysoja_017071, glysoja_022114, glysoja_041353, glysoja_031641, glysoja_049408, glysoja_035592, glysoja_047341,
glysoja_045284, glysoja_029425, glysoja_013298, glysoja_036736, glysoja_043818, glysoja_000236, glysoja_010700, glysoja_018074, glysoja_035706, glysoja_009191, glysoja_020292, glysoja_007261, glysoja_004383, glysoja_008187, glysoja_003762, glysoja_012188, glysoja_017835, glysoja_015643, glysoja_025130, glysoja_030329, glysoja_022618, glysoja_020462, glysoja_032499, glysoja_017779, glysoja_006079,
glysoja_028923, glysoja_015809, glysoja_026280, glysoja_005906, glysoja_044472, glysoja_049071, glysoja_041134, glysoja_022323, glysoja_025584, glysoja_001564, glysoja_022899, glysoja_000988, glysoja_011012, glysoja_004871, glysoja_001072, glysoja_035862, glysoja_001808, glysoja_029199, glysoja_044687, glysoja_015633, glysoja_021990, glysoja_046411, glysoja_042021, glysoja_032496, glysoja_020596,
glysoja_005502, glysoja_041121, glysoja_001508, glysoja_023216, glysoja_045029, glysoja_040694, glysoja_013194, glysoja_013139, glysoja_030111, glysoja_009404, glysoja_018214, glysoja_007298, glysoja_031646, glysoja_005783, glysoja_003502, glysoja_048700, glysoja_028268, glysoja_005581, glysoja_025667, glysoja_001132, glysoja_041971, glysoja_008934, glysoja_003528, glysoja_013620, glysoja_038297,
glysoja_035318, glysoja_005332, glysoja_003336, glysoja_020760, glysoja_038067, glysoja_014389, glysoja_046308, glysoja_044718, glysoja_036735, glysoja_036515, glysoja_005496, glysoja_019310, glysoja_001950, glysoja_022685, glysoja_020099, glysoja_042772, glysoja_033221, glysoja_026841, glysoja_021474, glysoja_001235, glysoja_016233, glysoja_003205, glysoja_009030, glysoja_045687, glysoja_023437,
glysoja_044162, glysoja_027102, glysoja_013940, glysoja_045053, glysoja_005726, glysoja_001245, glysoja_033680, glysoja_042284, glysoja_022840, glysoja_045488, glysoja_018640, glysoja_035664, glysoja_027660, glysoja_007142, glysoja_029478, glysoja_034918, glysoja_033960, glysoja_047057, glysoja_013547, glysoja_047690, glysoja_020761, glysoja_027331, glysoja_033049, glysoja_022024, glysoja_001732,
glysoja_007421, glysoja_008902, glysoja_007086, glysoja_020658, glysoja_040552, glysoja_045615, glysoja_022839, glysoja_033481, glysoja_036670, glysoja_000693, glysoja_045567, glysoja_014778, glysoja_031712, glysoja_047109, glysoja_041813, glysoja_031812, glysoja_030402, glysoja_020225, glysoja_040837, glysoja_021331, glysoja_022404, glysoja_008524, glysoja_039752, glysoja_022659, glysoja_035917

Regulon: glysoja_042100 targets
